L-arginine biosynthesis in Thermoanaerobacter thermocopriae

Class: Amino-acid biosynthesis. Proteins placed by automatic annotation (unreviewed entries).

Sub-pathway: N(2)-acetyl-L-ornithine from L-glutamate
Step 1 of 4: amino-acid N-acetyltransferase (EC 2.3.1.1); glutamate N-acetyltransferase (EC 2.3.1.35). Genes: argJ (Thit_2171, D3T5L3)
  L-glutamate + acetyl-CoA = N-acetyl-L-glutamate + CoA + H(+) [RHEA:24292]
  N(2)-acetyl-L-ornithine + L-glutamate = N-acetyl-L-glutamate + L-ornithine [RHEA:15349]
Step 2 of 4: acetylglutamate kinase (EC 2.7.2.8). Genes: argB (Thit_2170, D3T5L2)
  N-acetyl-L-glutamate + ATP = N-acetyl-L-glutamyl 5-phosphate + ADP [RHEA:14629]
Step 3 of 4: N-acetyl-gamma-glutamyl-phosphate reductase (EC 1.2.1.38). Genes: argC (Thit_2172, D3T5L4)
  N-acetyl-L-glutamate 5-semialdehyde + phosphate + NADP(+) = N-acetyl-L-glutamyl 5-phosphate + NADPH + H(+) [RHEA:21588]
Step 4 of 4: acetylornithine transaminase (EC 2.6.1.11). Genes: argD (Thit_2169, D3T5L1)
  N(2)-acetyl-L-ornithine + 2-oxoglutarate = N-acetyl-L-glutamate 5-semialdehyde + L-glutamate [RHEA:18049]

Sub-pathway: carbamoyl phosphate from bicarbonate
Step 1 of 1: carbamoyl-phosphate synthase (glutamine-hydrolyzing) (EC 6.3.5.5). Genes: carA (Thit_2168, D3T5L0)
  hydrogencarbonate + L-glutamine + 2 ATP + H2O = carbamoyl phosphate + L-glutamate + 2 ADP + phosphate + 2 H(+) [RHEA:18633]
  L-glutamine + H2O = L-glutamate + NH4(+) [RHEA:15889]
Step 1 of 1: carbamoyl-phosphate synthase (glutamine-hydrolyzing) (EC 6.3.5.5); carbamoyl-phosphate synthase (ammonia) (EC 6.3.4.16). Genes: carB (Thit_2167, D3T5K9)
  hydrogencarbonate + L-glutamine + 2 ATP + H2O = carbamoyl phosphate + L-glutamate + 2 ADP + phosphate + 2 H(+) [RHEA:18633]
  hydrogencarbonate + NH4(+) + 2 ATP = carbamoyl phosphate + 2 ADP + phosphate + 2 H(+) [RHEA:18029]

Sub-pathway: L-arginine from L-ornithine and carbamoyl phosphate
Step 2 of 3: argininosuccinate synthase (EC 6.3.4.5). Genes: argG (Thit_2166, D3T5K8)
  L-citrulline + L-aspartate + ATP = 2-(N(omega)-L-arginino)succinate + AMP + diphosphate + H(+) [RHEA:10932]
Step 3 of 3: argininosuccinate lyase (EC 4.3.2.1). Genes: argH (Thit_2165, D3T5K7)
  2-(N(omega)-L-arginino)succinate = fumarate + L-arginine [RHEA:24020]

Not placed at a step:
Other members. Genes: argR (Thit_1095, D3T8T0)
